One subsystem of 755172.32 (emmamglass/ProbioticsAndWomensHealth), a genome-scale metabolic model of Aedoeadaptatus coxii: 14 reactions and 11 genes.
The model file names no subsystems; reactions are grouped by the subsystem or pathway that their identifiers have in BiGG, VMH, KEGG or MetaCyc, so a group may be only a fragment of its pathway.
The model names genes by KEGG entries, such as ped:ING2D1G_1217. These are probably homologs, not this organism's own genes.

1. Acetolactate Synthase, EC 2.2.1.6
   2 Pyruvate + H+ → ALCTT + CO2  (cytosol)
   Genes: ped:ING2D1G_1217 or txy:Thexy_0012

2. 2,3-Dihydroxy-3-Methylbutanoate:Nadp+ Oxidoreductase (Isomerizing), EC 1.1.1.86
   NADPH + H+ + ALCTT ⇌ 2,3-Dihydroxy-isovalerate + NADP  (cytosol)
   Genes: ped:ING2D1G_1215

3. 2,3-Dihydroxy-3-methylbutanoate hydro-lyase, EC 4.2.1.9
   2,3-Dihydroxy-isovalerate → H2O + 3-Methyl-2-oxobutanoate  (cytosol)
   Genes: ped:ING2D1G_1214

4. 3-CH3-2-OXOBUTANOATE-OH-CH3-XFER-RXN, EC 2.1.2.11
   H2O + 3-Methyl-2-oxobutanoate + 5-10-Methylenetetrahydrofolate ⇌ 2-Dehydropantoate + Tetrahydrofolate  (cytosol)
   Genes: piv:NCTC13079_00295

5. CoA:apo-[acyl-carrier-protein] pantetheinephosphotransferase, EC 2.7.8.-, 2.7.8.7
   apo-ACP + CoA ⇌ Adenosine 3-5-bisphosphate + ACP  (cytosol)
   Genes: ccoh:SAMEA4530647_2215

6. ATP:pantothenate 4'-phosphotransferase, EC 2.7.1.33, 2.7.1.34
   Pantetheine + ATP ⇌ Phosphopantetheine + ADP + H+  (cytosol)
   Genes: piv:NCTC13079_01332

7. Dephospho-CoA nucleotidohydrolase, EC 3.6.1.9
   H2O + Dephospho-CoA ⇌ AMP + 2 H+ + Phosphopantetheine  (cytosol)
   Genes: roo:G5S37_30000

8. Pantetheine-Phosphate Adenylyltransferase, EC 2.7.7.3
   ATP + Phosphopantetheine → PPi + Dephospho-CoA  (cytosol)
   Genes: piv:NCTC13079_00783

9. Dephospho-Coa Kinase, EC 2.7.1.24
   Dephospho-CoA + ATP → ADP + CoA + H+  (cytosol)
   Genes: piv:NCTC13079_00632

10. ATP:pantothenate 4'-phosphotransferase, EC 2.7.1.33
   N-Pantothenoylcysteine + ATP ⇌ ADP + H+ + (R)-4'-Phosphopantothenoyl-L-cysteine  (cytosol)
   Genes: piv:NCTC13079_01332

11. N-[(R)-4'-Phosphopantothenoyl]-L-cysteine carboxy-lyase, EC 4.1.1.36
   (R)-4'-Phosphopantothenoyl-L-cysteine + H+ → Phosphopantetheine + CO2  (cytosol)
   Genes: piv:NCTC13079_00766

12. ATP:pantothenate 4-phosphotransferase
   H2O [cytosol] + ATP [cytosol] + PAN [extracellular] → ADP [cytosol] + Phosphate [cytosol] + H+ [cytosol] + PAN [cytosol]

13. ATP:pantothenate 4'-phosphotransferase, EC 2.7.1.33
   ATP + PAN ⇌ ADP + H+ + 4-phosphopantothenate  (cytosol)
   Genes: piv:NCTC13079_01332

14. (R)-4'-Phosphopantothenate:L-Cysteine Ligase, EC 6.3.2.5
   4-phosphopantothenate + CTP + L-Cysteine → PPi + CMP + 2 H+ + (R)-4'-Phosphopantothenoyl-L-cysteine  (cytosol)
   Genes: piv:NCTC13079_00766

Genes: piv:NCTC13079_00632, ped:ING2D1G_1217, txy:Thexy_0012, ccoh:SAMEA4530647_2215, piv:NCTC13079_00766, ped:ING2D1G_1215, ped:ING2D1G_1214, roo:G5S37_30000, piv:NCTC13079_01332, piv:NCTC13079_00295, piv:NCTC13079_00783

Subsystem: Pantothenate and CoA biosynthesis